MapMan bin: Protein homeostasis > ubiquitin-proteasome system > ubiquitin-fold protein conjugation > ubiquitin conjugation (ubiquitylation) > ubiquitin-ligase E3 activities > RBR-type E3 ligase activities > E3 ubiquitin ligase (ARA54)
Species: Saccharum spontaneum
Database: MapMan bin assignment (PLAZA 5.0)
Identifier: 19.2.2.1.4.4.2
Parent bin: Protein homeostasis > ubiquitin-proteasome system > ubiquitin-fold protein conjugation > ubiquitin conjugation (ubiquitylation) > ubiquitin-ligase E3 activities > RBR-type E3 ligase activities

Genes assigned to this bin (9):
Sspon.04G0005770-2B Sspon.05G0004200-1A Sspon.05G0023520-1B Sspon.05G0004250-1A Sspon.04G0005770-3C Sspon.05G0004210-1A Sspon.05G0004200-2B Sspon.05G0004200-1P Sspon.05G0004180-1A
